MapMan bin: Cellular respiration > oxidative phosphorylation > NADH dehydrogenase complex > non-core modules > carbonic anhydrase component (gamma-CA)
Species: Ceratophyllum demersum
Database: MapMan bin assignment (PLAZA 5.0)
Identifier: 2.4.1.4.10
Parent bin: Cellular respiration > oxidative phosphorylation > NADH dehydrogenase complex > non-core modules

Genes assigned to this bin (4):
CDE01G0255, CDE02G1476, CDE02G1494, CDE08G1010
